Pathway: Arginine and proline metabolism - Curtobacterium citreum
KEGG pathway ccit00330
Organism: Curtobacterium citreum (Prokaryotes > Bacteria > Actinomycetota > Curtobacterium)
Projected from a reference pathway through KEGG orthologs, so not all of it need apply to this organism.
Class: Metabolism > Amino acid metabolism

## Proline biosynthesis, glutamate => proline (module M00015, complete in this genome)
Step 1: L-Glutamate => L-Glutamyl 5-phosphate. ATP + L-Glutamate <=> ADP + L-Glutamyl 5-phosphate (R00239, EC 2.7.2.11). Catalysed by glutamate 5-kinase: proB (QPK07_05320).
Step 2: L-Glutamyl 5-phosphate => L-Glutamate 5-semialdehyde. L-Glutamate 5-semialdehyde + Orthophosphate + NADP+ <=> L-Glutamyl 5-phosphate + NADPH + H+ (R03313, EC 1.2.1.41). Catalysed by glutamate-5-semialdehyde dehydrogenase: QPK07_05325.
Step 3: L-Glutamate 5-semialdehyde <=> (S)-1-Pyrroline-5-carboxylate. L-Glutamate 5-semialdehyde <=> (S)-1-Pyrroline-5-carboxylate + H2O (R03314). Non-enzymatic.
Step 4: (S)-1-Pyrroline-5-carboxylate <=> L-Proline. L-Proline + NADP+ <=> (S)-1-Pyrroline-5-carboxylate + NADPH + H+ (R01251, EC 1.5.1.2). Catalysed by pyrroline-5-carboxylate reductase: proC (QPK07_11605).

## Proline degradation, proline => glutamate (module M00970, complete in this genome)
Step 1: L-Proline => (S)-1-Pyrroline-5-carboxylate. L-Proline + Quinone <=> (S)-1-Pyrroline-5-carboxylate + Hydroquinone (R01253, EC 1.5.5.2). Catalysed by RHH-type transcriptional regulator, proline utilization regulon repressor / proline dehydrogenase / delta 1-pyrroline-5-carboxylate dehydrogenase: QPK07_00520, QPK07_06355.
Step 2: (S)-1-Pyrroline-5-carboxylate <=> L-Glutamate 5-semialdehyde. L-Glutamate 5-semialdehyde <=> (S)-1-Pyrroline-5-carboxylate + H2O (R03314). Non-enzymatic.
Step 3: L-Glutamate 5-semialdehyde => L-Glutamate. L-Glutamate 5-semialdehyde + NADP+ + H2O <=> L-Glutamate + NADPH + H+ (R13148, EC 1.2.1.88). Catalysed by RHH-type transcriptional regulator, proline utilization regulon repressor / proline dehydrogenase / delta 1-pyrroline-5-carboxylate dehydrogenase: QPK07_00520, QPK07_06355.

## Proline metabolism (module M00972, partly present)
Step 1: L-Ornithine <=> L-Glutamate 5-semialdehyde. L-Ornithine + 2-Oxoglutarate <=> L-Glutamate 5-semialdehyde + L-Glutamate (R00667, EC 2.6.1.13). Catalysed by ornithine--oxo-acid transaminase: rocD (QPK07_00575).
Step 2: L-Glutamate 5-semialdehyde <=> (S)-1-Pyrroline-5-carboxylate. L-Glutamate 5-semialdehyde <=> (S)-1-Pyrroline-5-carboxylate + H2O (R03314). Non-enzymatic.
Step 3: (S)-1-Pyrroline-5-carboxylate <=> L-Proline. L-Proline + NAD+ <=> (S)-1-Pyrroline-5-carboxylate + NADH + H+ (R01248, EC 1.5.1.2). Catalysed by pyrroline-5-carboxylate reductase: proC. Alternatively: Reaction R01251 (proC), as in step 4 of module M00015.
Step 4: L-Proline => (S)-1-Pyrroline-5-carboxylate. Reaction R01253 (QPK07_00520, QPK07_06355), as in step 1 of module M00970.

## Polyamine biosynthesis, arginine => ornithine => putrescine (module M00134, partly present)
Step 1: L-Arginine => L-Ornithine. L-Arginine + H2O <=> L-Ornithine + Urea (R00551, EC 3.5.3.1). Catalysed by arginase: QPK07_09625. Alternatively: L-Arginine + 2 H2O <=> L-Ornithine + CO2 + 2 Ammonia (R13308, EC 3.5.3.27). Catalysed by arginine dihydrolase: QPK07_00570.
Step 2: L-Ornithine => Putrescine. Reaction R00670. No gene is listed for this step.

## Further reactions
4-Guanidinobutanamide => 4-Guanidinobutanoate. 4-Guanidinobutanamide + H2O <=> 4-Guanidinobutanoate + Ammonia (R03180, EC 3.5.1.4). Catalysed by amidase: QPK07_03405, QPK07_04280, QPK07_07990, QPK07_08655, QPK07_09680.
Putrescine => N-Acetylputrescine. Acetyl-CoA + Putrescine <=> CoA + N-Acetylputrescine (R01154, EC 2.3.1.57). Catalysed by diamine N-acetyltransferase: QPK07_15145.
Creatinine <=> Creatine. Creatinine + H2O <=> Creatine (R01884, EC 3.5.2.10). Catalysed by creatinine amidohydrolase: QPK07_12660.
Creatinine => N-Methylhydantoin. Creatinine + H2O <=> N-Methylhydantoin + Ammonia (R02922, EC 3.5.4.21). Catalysed by cytosine/creatinine deaminase: QPK07_12635.
L-Glutamate 5-semialdehyde => L-Glutamate. L-Glutamate 5-semialdehyde + NAD+ + H2O <=> L-Glutamate + NADH + H+ (R00245, EC 1.2.1.88). Catalysed by RHH-type transcriptional regulator, proline utilization regulon repressor / proline dehydrogenase / delta 1-pyrroline-5-carboxylate dehydrogenase: QPK07_00520, QPK07_06355.
(S)-1-Pyrroline-5-carboxylate => L-Glutamate. (S)-1-Pyrroline-5-carboxylate + NAD+ + 2 H2O <=> L-Glutamate + NADH + H+ (R00707, EC 1.2.1.88). Catalysed by RHH-type transcriptional regulator, proline utilization regulon repressor / proline dehydrogenase / delta 1-pyrroline-5-carboxylate dehydrogenase: QPK07_00520, QPK07_06355.
L-1-Pyrroline-3-hydroxy-5-carboxylate => Hydroxyproline. Hydroxyproline + NAD+ <=> L-1-Pyrroline-3-hydroxy-5-carboxylate + NADH + H+ (R03291, EC 1.5.1.2). Catalysed by pyrroline-5-carboxylate reductase: proC.
L-1-Pyrroline-3-hydroxy-5-carboxylate => Hydroxyproline. Hydroxyproline + NADP+ <=> L-1-Pyrroline-3-hydroxy-5-carboxylate + NADPH + H+ (R03293, EC 1.5.1.2). Catalysed by pyrroline-5-carboxylate reductase: proC.
L-4-Hydroxyglutamate semialdehyde => L-erythro-4-Hydroxyglutamate. L-erythro-4-Hydroxyglutamate + NADH + H+ <=> L-4-Hydroxyglutamate semialdehyde + NAD+ + H2O (R05051, EC 1.2.1.88). Catalysed by RHH-type transcriptional regulator, proline utilization regulon repressor / proline dehydrogenase / delta 1-pyrroline-5-carboxylate dehydrogenase: QPK07_00520, QPK07_06355.
L-erythro-4-Hydroxyglutamate => (4R)-4-Hydroxy-2-oxoglutarate. L-erythro-4-Hydroxyglutamate + 2-Oxoglutarate <=> (4R)-4-Hydroxy-2-oxoglutarate + L-Glutamate (R05052, EC 2.6.1.1). Catalysed by aspartate aminotransferase: QPK07_06840, QPK07_11395.
L-1-Pyrroline-3-hydroxy-5-carboxylate => L-erythro-4-Hydroxyglutamate. L-1-Pyrroline-3-hydroxy-5-carboxylate + NAD+ + 2 H2O <=> L-erythro-4-Hydroxyglutamate + NADH + H+ (R04444, EC 1.2.1.88). Catalysed by RHH-type transcriptional regulator, proline utilization regulon repressor / proline dehydrogenase / delta 1-pyrroline-5-carboxylate dehydrogenase: QPK07_00520, QPK07_06355.
L-1-Pyrroline-3-hydroxy-5-carboxylate => L-erythro-4-Hydroxyglutamate. L-1-Pyrroline-3-hydroxy-5-carboxylate + NADP+ + 2 H2O <=> L-erythro-4-Hydroxyglutamate + NADPH + H+ (R04445, EC 1.2.1.88). Catalysed by RHH-type transcriptional regulator, proline utilization regulon repressor / proline dehydrogenase / delta 1-pyrroline-5-carboxylate dehydrogenase: QPK07_00520, QPK07_06355.
Peptide => L-Proline. Peptide + H2O <=> L-Proline + Peptide (R00135, EC 3.4.11.5). Catalysed by proline iminopeptidase: QPK07_00920.

## Modules complete in this genome
Proline biosynthesis, glutamate => proline (M00015)
Proline degradation, proline => glutamate (M00970)
